# Biosynthesis of various siderophores - Pectobacterium colocasium
KEGG pathway pcoa00975
Organism: Pectobacterium colocasium (Prokaryotes > Bacteria > Enterobacteria > Pectobacterium)
The steps and any description are KEGG's general ones. This genome's genes are matched to them by orthology.
Only part of this genome's gene assignments is listed here.
Class: Metabolism > Biosynthesis of other secondary metabolites

Reactions
* Links L-Aspartate 4-semialdehyde and L-2,4-Diaminobutanoate. L-Glutamate + L-Aspartate 4-semialdehyde <=> 2-Oxoglutarate + L-2,4-Diaminobutanoate (R06977, EC 2.6.1.76). Catalysed by diaminobutyrate-2-oxoglutarate transaminase: PJ912_25695.
